# Cysteine and methionine metabolism - Actinoalloteichus sp. GBA129-24
KEGG pathway acti00270
Organism: Actinoalloteichus sp. GBA129-24 (Prokaryotes > Bacteria > Actinomycetota > Actinoalloteichus)
Derived from the reference map by orthology, which does not show that the pathway is active here.
Class: Metabolism > Amino acid metabolism

[Methionine degradation (module M00035, complete in this genome)]
1) L-Methionine => S-Adenosyl-L-methionine. Orthophosphate + Diphosphate + S-Adenosyl-L-methionine <=> ATP + L-Methionine + H2O (R00177, EC 2.5.1.6). Catalysed by S-adenosylmethionine synthetase: UA75_12320.
2) S-Adenosyl-L-methionine => S-Adenosyl-L-homocysteine. S-Adenosyl-L-methionine + DNA cytosine <=> S-Adenosyl-L-homocysteine + 5-Methylcytosine in DNA (R04858, EC 2.1.1.37). Catalysed by DNA (cytosine-5)-methyltransferase 1: UA75_10655, UA75_14040, UA75_14430, UA75_25385, UA75_30910.
3) S-Adenosyl-L-homocysteine => L-Homocysteine. S-Adenosyl-L-homocysteine + H2O <=> Adenosine + L-Homocysteine (R00192, EC 3.13.2.1). Catalysed by adenosylhomocysteinase: UA75_27145.
4) L-Serine + L-Homocysteine => L-Cystathionine. L-Serine + L-Homocysteine <=> L-Cystathionine + H2O (R01290, EC 4.2.1.22). Catalysed by cystathionine beta-synthase: UA75_03950.

[Methionine biosynthesis, aspartate => homoserine => methionine (module M00017, partly present)]
1) L-Aspartate => 4-Phospho-L-aspartate. ATP + L-Aspartate <=> ADP + 4-Phospho-L-aspartate (R00480, EC 2.7.2.4). Catalysed by aspartate kinase: UA75_01090.
2) 4-Phospho-L-aspartate => L-Aspartate 4-semialdehyde. L-Aspartate 4-semialdehyde + Orthophosphate + NADP+ <=> 4-Phospho-L-aspartate + NADPH + H+ (R02291, EC 1.2.1.11). Catalysed by aspartate-semialdehyde dehydrogenase: UA75_01095.
3) L-Aspartate 4-semialdehyde <=> L-Homoserine. L-Homoserine + NAD+ <=> L-Aspartate 4-semialdehyde + NADH + H+ (R01773, EC 1.1.1.3). Catalysed by homoserine dehydrogenase: UA75_06965. Alternatively: L-Homoserine + NADP+ <=> L-Aspartate 4-semialdehyde + NADPH + H+ (R01775, EC 1.1.1.3). Catalysed by homoserine dehydrogenase: UA75_06965.
4) L-Homoserine <=> O-Succinyl-L-homoserine. Succinyl-CoA + L-Homoserine <=> CoA + O-Succinyl-L-homoserine (R01777, EC 2.3.1.46). Catalysed by homoserine O-acetyltransferase/O-succinyltransferase: UA75_23725.
5) O-Succinyl-L-homoserine => L-Cystathionine. O-Succinyl-L-homoserine + L-Cysteine <=> L-Cystathionine + Succinate (R03260, EC 2.5.1.48). Catalysed by cystathionine gamma-synthase: UA75_03960.
6) From the product of step 3: L-Homoserine => O-Phospho-L-homoserine. ATP + L-Homoserine <=> ADP + O-Phospho-L-homoserine (R01771, EC 2.7.1.39). Catalysed by homoserine kinase: UA75_06975.
7) O-Phospho-L-homoserine => L-Cystathionine. Reaction R13363. No gene is listed for this step.
8) L-Cystathionine => L-Homocysteine. Reaction R01286. No gene is listed for this step.
9) L-Homocysteine => L-Methionine. 5-Methyltetrahydrofolate + L-Homocysteine <=> Tetrahydrofolate + L-Methionine (R00946, EC 2.1.1.13). Catalysed by 5-methyltetrahydrofolate--homocysteine methyltransferase: UA75_14205. Alternatively: 5-Methyltetrahydropteroyltri-L-glutamate + L-Homocysteine <=> Tetrahydropteroyltri-L-glutamate + L-Methionine (R04405, EC 2.1.1.14). Catalysed by 5-methyltetrahydropteroyltriglutamate--homocysteine methyltransferase: UA75_11405.

[Methionine salvage pathway (module M00034, partly present)]
1) L-Methionine => S-Adenosyl-L-methionine. Reaction R00177 (UA75_12320), as in step 1 of module M00035.
2) S-Adenosyl-L-methionine => S-Adenosylmethioninamine. Reaction R00178. No gene is listed for this step.
3) S-Adenosylmethioninamine => 5'-Methylthioadenosine. Reaction R01920. No gene is listed for this step.
4) 5'-Methylthioadenosine => 5-Methylthio-D-ribose. 5'-Methylthioadenosine + H2O <=> Adenine + 5-Methylthio-D-ribose (R01401, EC 3.2.2.9). Catalysed by adenosylhomocysteine nucleosidase: UA75_17605.
5) 5-Methylthio-D-ribose => S-Methyl-5-thio-D-ribose 1-phosphate. Reaction R04143. No gene is listed for this step.
  Alternative to steps 4-5: 5'-Methylthioadenosine => S-Methyl-5-thio-D-ribose 1-phosphate. 5'-Methylthioadenosine + Orthophosphate <=> Adenine + S-Methyl-5-thio-D-ribose 1-phosphate (R01402, EC 2.4.2.28). Catalysed by purine-nucleoside/S-methyl-5'-thioadenosine phosphorylase / adenosine deaminase: UA75_09665.
6) S-Methyl-5-thio-D-ribose 1-phosphate <=> S-Methyl-5-thio-D-ribulose 1-phosphate (R04420, EC 5.3.1.23). Catalysed by methylthioribose-1-phosphate isomerase: UA75_13690.
7) S-Methyl-5-thio-D-ribulose 1-phosphate => 2,3-Diketo-5-methylthiopentyl-1-phosphate. S-Methyl-5-thio-D-ribulose 1-phosphate <=> 2,3-Diketo-5-methylthiopentyl-1-phosphate + H2O (R07392, EC 4.2.1.109). Catalysed by methylthioribulose-1-phosphate dehydratase: UA75_13680.
8) 2,3-Diketo-5-methylthiopentyl-1-phosphate => 2-Hydroxy-3-keto-5-methylthiopentenyl-1-phosphate. Reaction R07393. No gene is listed for this step.
9) 2-Hydroxy-3-keto-5-methylthiopentenyl-1-phosphate => 1,2-Dihydroxy-5-(methylthio)pent-1-en-3-one. Reaction R07394. No gene is listed for this step.
  Alternative to steps 8-9: 2,3-Diketo-5-methylthiopentyl-1-phosphate => 1,2-Dihydroxy-5-(methylthio)pent-1-en-3-one. 2,3-Diketo-5-methylthiopentyl-1-phosphate + H2O <=> 1,2-Dihydroxy-5-(methylthio)pent-1-en-3-one + Orthophosphate (R07395, EC 3.1.3.77). Catalysed by enolase-phosphatase E1: UA75_13685.
10) 1,2-Dihydroxy-5-(methylthio)pent-1-en-3-one => 4-Methylthio-2-oxobutanoic acid. 1,2-Dihydroxy-5-(methylthio)pent-1-en-3-one + Oxygen <=> 4-Methylthio-2-oxobutanoic acid + Formate (R07364, EC 1.13.11.54). Catalysed by 1,2-dihydroxy-3-keto-5-methylthiopentene dioxygenase: UA75_13675.
11) 4-Methylthio-2-oxobutanoic acid => L-Methionine. Reaction R07396 or R12507. No gene is listed for this step.

[Further reactions]
  S-Adenosyl-L-homocysteine => S-Ribosyl-L-homocysteine. S-Adenosyl-L-homocysteine + H2O <=> S-Ribosyl-L-homocysteine + Adenine (R00194, EC 3.2.2.9). Catalysed by adenosylhomocysteine nucleosidase: UA75_17605.
  L-Cystathionine <=> L-Cysteine. L-Cystathionine + H2O <=> L-Cysteine + Ammonia + 2-Oxobutanoate (R01001, EC 4.4.1.1). Catalysed by cystathionine gamma-lyase: UA75_26390.
  O-Acetyl-L-serine + Hydrogen sulfide => L-Cysteine. O-Acetyl-L-serine + Hydrogen sulfide <=> L-Cysteine + Acetate (R00897, EC 2.5.1.47). Catalysed by cysteine synthase: UA75_02460.
  Methanethiol => L-Methionine. O-Acetyl-L-homoserine + Methanethiol <=> L-Methionine + Acetate (R00651, EC 2.5.1.49). Catalysed by O-acetylhomoserine (thiol)-lyase: UA75_23730.
  1,2-Dihydroxy-5-(methylthio)pent-1-en-3-one => 3-(Methylthio)propanoate. 1,2-Dihydroxy-5-(methylthio)pent-1-en-3-one + Oxygen <=> 3-(Methylthio)propanoate + Formate + CO (R07363, EC 1.13.11.53). Catalysed by 1,2-dihydroxy-3-keto-5-methylthiopentene dioxygenase: UA75_13675.
  L-Homocysteine => L-Methionine. S-Methyl-L-methionine + L-Homocysteine <=> 2 L-Methionine (R11063, EC 2.1.1.10). Catalysed by homocysteine S-methyltransferase: UA75_12375.
  L-Homoserine => O-Acetyl-L-homoserine. Acetyl-CoA + L-Homoserine <=> CoA + O-Acetyl-L-homoserine (R01776, EC 2.3.1.31). Catalysed by homoserine O-acetyltransferase/O-succinyltransferase: UA75_23725.
  O-Acetyl-L-homoserine => L-Homocysteine. O-Acetyl-L-homoserine + Hydrogen sulfide <=> L-Homocysteine + Acetate (R01287, EC 2.5.1.49). Catalysed by O-acetylhomoserine (thiol)-lyase: UA75_23730.
  O-Acetyl-L-homoserine => L-Homocysteine. O-Acetyl-L-homoserine + Thiosulfate + Thioredoxin + H+ <=> L-Homocysteine + Sulfite + Thioredoxin disulfide + Acetate (R02026). Catalysed by cystathionine gamma-synthase: UA75_03960; O-acetylhomoserine (thiol)-lyase: UA75_23730.
  O-Acetyl-L-homoserine => L-Cystathionine. O-Acetyl-L-homoserine + L-Cysteine <=> L-Cystathionine + Acetate (R03217, EC 2.5.1.48). Catalysed by cystathionine gamma-synthase: UA75_03960.
  O-Succinyl-L-homoserine => 2-Oxobutanoate. O-Succinyl-L-homoserine + H2O <=> 2-Oxobutanoate + Succinate + Ammonia (R00999, EC 2.5.1.48). Catalysed by cystathionine gamma-synthase: UA75_03960.
  2-Oxobutanoate <=> (S)-2-Aminobutanoate. (S)-2-Aminobutanoate + 2-Oxoglutarate <=> 2-Oxobutanoate + L-Glutamate (R10991, EC 2.6.1.42). Catalysed by branched-chain amino acid aminotransferase: UA75_16645, UA75_25620.
  (S)-2-Aminobutanoate => gamma-L-Glutamyl-L-2-aminobutyrate. ATP + L-Glutamate + (S)-2-Aminobutanoate <=> ADP + Orthophosphate + gamma-L-Glutamyl-L-2-aminobutyrate (R10993, EC 6.3.2.2). Catalysed by glutamate---cysteine ligase: UA75_11525, UA75_23930.
  O-Succinyl-L-homoserine => L-Homocysteine. O-Succinyl-L-homoserine + Hydrogen sulfide <=> L-Homocysteine + Succinate (R01288, EC 2.5.1.48). Catalysed by cystathionine gamma-synthase: UA75_03960.
  L-Cysteine <=> Pyruvate. L-Cysteine + H2O <=> Hydrogen sulfide + Pyruvate + Ammonia (R00782, EC 4.4.1.1, 4.4.1.28). Catalysed by cystathionine gamma-lyase: UA75_26390; L-cysteine desulfidase: UA75_02460.
  3-Sulfino-L-alanine => 3-Sulfinylpyruvate. 3-Sulfino-L-alanine + 2-Oxoglutarate <=> 3-Sulfinylpyruvate + L-Glutamate (R02619, EC 2.6.1.1). Catalysed by aspartate aminotransferase: UA75_02910.
  Mercaptopyruvate => Pyruvate. Mercaptopyruvate + Thioredoxin <=> Hydrogen sulfide + Pyruvate + Thioredoxin disulfide (R03105, EC 2.8.1.2). Catalysed by thiosulfate/3-mercaptopyruvate sulfurtransferase: UA75_08710, UA75_29675.
  L-Cysteine <=> Mercaptopyruvate. L-Cysteine + 2-Oxoglutarate <=> Mercaptopyruvate + Glutamate (R00896, EC 2.6.1.1). Catalysed by aspartate aminotransferase: UA75_02910.
  L-Cysteate <=> 3-Sulfopyruvate. L-Cysteate + 2-Oxoglutarate <=> 3-Sulfopyruvate + L-Glutamate (R02433, EC 2.6.1.1). Catalysed by aspartate aminotransferase: UA75_02910.
  L-Cystine => Thiocysteine. L-Cystine + H2O <=> Pyruvate + Ammonia + Thiocysteine (R02408, EC 4.4.1.1). Catalysed by cystathionine gamma-lyase: UA75_26390.
  O-Phospho-L-serine <=> 3-Phosphonooxypyruvate. O-Phospho-L-serine + 2-Oxoglutarate <=> 3-Phosphonooxypyruvate + L-Glutamate (R04173, EC 2.6.1.52). Catalysed by phosphoserine aminotransferase: UA75_28795.
  3-Phosphonooxypyruvate <=> 3-Phospho-D-glycerate. 3-Phospho-D-glycerate + NAD+ <=> 3-Phosphonooxypyruvate + NADH + H+ (R01513, EC 1.1.1.95). Catalysed by D-3-phosphoglycerate dehydrogenase / 2-oxoglutarate reductase: UA75_05635, UA75_26505.
  O-Phospho-L-serine => L-Cysteine. O-Phospho-L-serine + Hydrogen sulfide <=> L-Cysteine + Orthophosphate (R07274, EC 2.5.1.47). Catalysed by cysteine synthase: UA75_02460.
  1-Aminocyclopropane-1-carboxylate => 2-Oxobutanoate. 1-Aminocyclopropane-1-carboxylate + H2O <=> 2-Oxobutanoate + Ammonia (R00997, EC 3.5.99.7). Catalysed by 1-aminocyclopropane-1-carboxylate deaminase: UA75_20950.
  (2R)-3-Sulfolactate <=> 3-Sulfopyruvate. (2R)-3-Sulfolactate + NAD+ <=> 3-Sulfopyruvate + NADH + H+ (R07136, EC 1.1.1.37). Catalysed by malate dehydrogenase: UA75_28125.

[Modules complete in this genome]
  Methionine degradation (M00035)
  Cysteine biosynthesis, homocysteine + serine => cysteine (M00338)
